MapMan bin: RNA biosynthesis > transcriptional regulation > transcription factor (LIM)
Species: Zostera marina
Database: MapMan bin assignment (PLAZA 5.0)
Identifier: 15.5.39
Parent bin: RNA biosynthesis > transcriptional regulation

Genes assigned to this bin (5):
Zosma05g18740 Zosma03g27030 Zosma06g27990 Zosma01g35310 Zosma06g10930
